Fatty acid biosynthesis in Allosphingosinicella indica

Class: Lipid metabolism. Proteins placed by automatic annotation (unreviewed entries).

Member: enoyl-[acyl-carrier-protein] reductase (NADH) (EC 1.3.1.9). Genes: SAMN06295910_1598 (A0A1X7GDH8)
  a 2,3-saturated acyl-[ACP] + NAD(+) = a (2E)-enoyl-[ACP] + NADH + H(+) [RHEA:10240]
Member: beta-ketoacyl-[acyl-carrier-protein] synthase III (EC 2.3.1.180). Genes: fabH (SAMN06295910_1858, A0A1X7GIW6)
  malonyl-[ACP] + acetyl-CoA + H(+) = 3-oxobutanoyl-[ACP] + CO2 + CoA [RHEA:12080]
Member: 3-oxoacyl-[acyl-carrier-protein] reductase (EC 1.1.1.100). Genes: SAMN06295910_2150 (A0A1X7GRC6)
  a (3R)-hydroxyacyl-[ACP] + NADP(+) = a 3-oxoacyl-[ACP] + NADPH + H(+) [RHEA:17397]
Member: beta-ketoacyl-[acyl-carrier-protein] synthase I (EC 2.3.1.41); beta-ketoacyl-[acyl-carrier-protein] synthase II (EC 2.3.1.179). Genes: SAMN06295910_2152 (A0A1X7GRR7)
  a fatty acyl-[ACP] + malonyl-[ACP] + H(+) = a 3-oxoacyl-[ACP] + holo-[ACP] + CO2 [RHEA:22836]
  (9Z)-hexadecenoyl-[ACP] + malonyl-[ACP] + H(+) = 3-oxo-(11Z)-octadecenoyl-[ACP] + holo-[ACP] + CO2 [RHEA:55040]
Other members. Genes: acpP (SAMN06295910_2151, A0A1X7GRT9), SAMN06295910_2254 (A0A1X7GTJ8)
